MapMan bin: Nutrient uptake > nitrogen assimilation > nitrate assimilation
Species: Punica granatum
Database: MapMan bin assignment (PLAZA 5.0)
Identifier: 25.1.3
Parent bin: Nutrient uptake > nitrogen assimilation
Child terms with annotated genes: Nutrient uptake > nitrogen assimilation > nitrate assimilation > nitrate reductase (2); Nutrient uptake > nitrogen assimilation > nitrate assimilation > nitrite reductase (1)

Nutrient uptake > nitrogen assimilation > nitrate assimilation > nitrate reductase (2):
PGR042G3238, PGR044G1193

Nutrient uptake > nitrogen assimilation > nitrate assimilation > nitrite reductase (1):
- PGR142G1087
